Cell division > endoreduplication > somatic DNA topoisomerase VI complex > subunit TOP6A
Lotus japonicus, MapMan bin assignment (MapMan store resource 543)

Identifier: 13.9.1.1
Parent bin: Cell division > endoreduplication > somatic DNA topoisomerase VI complex

Genes assigned to this bin (2):
- lotjagi6g1v0346800
- lotjagi5g1v0072800
